Organism: Leptospira hartskeerlii. Proteins placed by automatic annotation (unreviewed entries).

Sub-pathway: N(2)-acetyl-L-ornithine from L-glutamate
Step 1 of 4: amino-acid N-acetyltransferase (EC 2.3.1.1); glutamate N-acetyltransferase (EC 2.3.1.35). Genes: argJ (CH357_17255, A0A2M9X8S1)
  L-glutamate + acetyl-CoA = N-acetyl-L-glutamate + CoA + H(+) [RHEA:24292]
  N(2)-acetyl-L-ornithine + L-glutamate = N-acetyl-L-glutamate + L-ornithine [RHEA:15349]
Step 2 of 4: acetylglutamate kinase (EC 2.7.2.8). Genes: argB (CH357_14435, A0A2M9XAR3)
  N-acetyl-L-glutamate + ATP = N-acetyl-L-glutamyl 5-phosphate + ADP [RHEA:14629]
Step 3 of 4: N-acetyl-gamma-glutamyl-phosphate reductase (EC 1.2.1.38). Genes: argC (CH357_06465, A0A2M9XET2)
  N-acetyl-L-glutamate 5-semialdehyde + phosphate + NADP(+) = N-acetyl-L-glutamyl 5-phosphate + NADPH + H(+) [RHEA:21588]

Sub-pathway: carbamoyl phosphate from bicarbonate
Step 1 of 1: carbamoyl-phosphate synthase (glutamine-hydrolyzing) (EC 6.3.5.5). Genes: carA (CH357_11215, A0A2M9XCQ4)
  hydrogencarbonate + L-glutamine + 2 ATP + H2O = carbamoyl phosphate + L-glutamate + 2 ADP + phosphate + 2 H(+) [RHEA:18633]
  L-glutamine + H2O = L-glutamate + NH4(+) [RHEA:15889]
Step 1 of 1: carbamoyl-phosphate synthase (glutamine-hydrolyzing) (EC 6.3.5.5); carbamoyl-phosphate synthase (ammonia) (EC 6.3.4.16). Genes: carB (CH357_11005, A0A2M9XCX8)
  hydrogencarbonate + L-glutamine + 2 ATP + H2O = carbamoyl phosphate + L-glutamate + 2 ADP + phosphate + 2 H(+) [RHEA:18633]
  hydrogencarbonate + NH4(+) + 2 ATP = carbamoyl phosphate + 2 ADP + phosphate + 2 H(+) [RHEA:18029]

Sub-pathway: L-arginine from L-ornithine and carbamoyl phosphate
Step 2 of 3: argininosuccinate synthase (EC 6.3.4.5). Genes: argG (CH357_01725, A0A2M9XHY5)
  L-citrulline + L-aspartate + ATP = 2-(N(omega)-L-arginino)succinate + AMP + diphosphate + H(+) [RHEA:10932]
Step 3 of 3: argininosuccinate lyase (EC 4.3.2.1). Genes: argH (CH357_06920, A0A2M9XEW9)
  2-(N(omega)-L-arginino)succinate = fumarate + L-arginine [RHEA:24020]

Pathway: L-arginine biosynthesis (amino-acid biosynthesis) in Leptospira hartskeerlii.
